A6IZU1
Organism: Rattus norvegicus (translated from human by orthology)
Identifier: A6IZU1

Regulation collected from pathway and interaction resources:
1. A6IUK8 regulates transcription of A6IZU1 [HTRIdb; PMID 21245298]